Organism: Viridibacillus arenosi FSL R5-213. Proteins placed by automatic annotation (unreviewed entries).

Other members. Genes: C176_16647 (W4ES62)

Pathway: acetoin degradation (ketone degradation) in Viridibacillus arenosi FSL R5-213.
